# Cell wall organisation > pectin > rhamnogalacturonan I > biosynthesis > O-fucosyltransferase (PAGR)

Organism: Arabidopsis thaliana
Source: MapMan bin assignment (MapMan store resource 532)

Genes assigned to this bin (1):
- AT3G26370 (O-fucosyltransferase family protein)

Identifier: 21.3.2.1.4
Parent bin: Cell wall organisation > pectin > rhamnogalacturonan I > biosynthesis
